Methionine and cysteine metabolism in Bacteroides caccae ERR1022460
Subsystem of AGORA2 Bacteroides caccae ERR1022460, a genome-scale metabolic model of Bacteroides caccae ERR1022460, version 2.01. It holds 16 reactions and 17 genes.

1. Adenosylhomocysteinase, EC 3.3.1.1
   S-Adenosyl-L-homocysteine + H2O ⇌ Adenosine + L-homocysteine  (cytosol)
   Genes: ERR1022460.contigs.RAST.CDS.3811

2. O-Acetyl-L-homoserine acetate-lyase, EC 2.5.1.49
   O-Acetyl-L-homoserine + Reduced thioredoxin + thiosulfate(2-) ⇌ Acetate + H+ + L-homocysteine + Sulfite + Oxidized thioredoxin  (cytosol)
   Genes: ERR1022460.contigs.RAST.CDS.1870 or ERR1022460.contigs.RAST.CDS.780

3. cysteine synthase (Thiosulfate), EC 2.5.1.47
   O-Acetyl-L-serine + Reduced thioredoxin + thiosulfate(2-) ⇌ Acetate + L-cysteine + H+ + Sulfite + Oxidized thioredoxin  (cytosol)
   Genes: ERR1022460.contigs.RAST.CDS.315 or ERR1022460.contigs.RAST.CDS.4109

4. Cysteine Desulfhydrase, EC 4.4.1.1
   L-cysteine + H2O → Hydrogen sulfide + Ammonium + Pyruvate  (cytosol)
   Genes: ERR1022460.contigs.RAST.CDS.1117 or ERR1022460.contigs.RAST.CDS.3615

5. O-acetylhomoserine (thiol)-lyase, EC 2.5.1.49
   O-Acetyl-L-homoserine + Hydrogen sulfide → Acetate + H+ + L-homocysteine  (cytosol)
   Genes: ERR1022460.contigs.RAST.CDS.1870 or ERR1022460.contigs.RAST.CDS.780

6. 5-MethyltetrahydrofolateL-homocysteine S-methyltransferase, EC 2.1.1.13
   5-Methyltetrahydrofolate + L-homocysteine ⇌ H+ + L-methionine + 5,6,7,8-Tetrahydrofolate  (cytosol)
   Genes: ERR1022460.contigs.RAST.CDS.4427 or ERR1022460.contigs.RAST.CDS.4495

7. Methionine Adenosyltransferase, EC 2.5.1.6
   ATP + H2O + L-methionine → S-Adenosyl-L-methionine + phosphate + Diphosphate  (cytosol)
   Genes: ERR1022460.contigs.RAST.CDS.679

8. L-methionine-S-oxide reductase, reversible, EC 1.8.4.13, 1.8.4.14
   L-Methionine Sulfoxide + Reduced thioredoxin ⇌ H2O + L-methionine + Oxidized thioredoxin  (cytosol)
   Genes: ERR1022460.contigs.RAST.CDS.2430

9. cysteine synthase, EC 2.5.1.47
   O-Acetyl-L-serine + Hydrogen sulfide → Acetate + L-cysteine + H+  (cytosol)
   Genes: ERR1022460.contigs.RAST.CDS.315 or ERR1022460.contigs.RAST.CDS.4109

10. O-succinylhomoserine lyase (H2S), irreversible, EC 4.2.99.9
   Hydrogen sulfide + O-Succinyl-L-homoserine → H+ + L-homocysteine + Succinate  (cytosol)
   Genes: ERR1022460.contigs.RAST.CDS.780 or ERR1022460.contigs.RAST.CDS.1870

11. S-adenosylhomocysteine nucleosidase reversible, EC 3.2.2.9
   S-Adenosyl-L-homocysteine + H2O ⇌ Adenine + S-Ribosyl-L-homocysteine  (cytosol)
   Genes: ERR1022460.contigs.RAST.CDS.1008 and ERR1022460.contigs.RAST.CDS.1008

12. cystathionine b-lyase, EC 4.4.1.8
   L-cystathionine + H2O → L-homocysteine + Ammonium + Pyruvate  (cytosol)
   Genes: ERR1022460.contigs.RAST.CDS.3615 or ERR1022460.contigs.RAST.CDS.1117

13. homoserine O-succinyltransferase, EC 2.3.1.46
   L-homoserine + Succinyl-CoA → CoA + O-Succinyl-L-homoserine  (cytosol)
   Genes: ERR1022460.contigs.RAST.CDS.3514

14. RE3009C
   Phosphoadenosine phosphosulfate + Reduced thioredoxin → 2 H+ + adenosine 3,5-bismonophosphate(4-) + Sulfite + Oxidized thioredoxin  (cytosol)
   Genes: ERR1022460.contigs.RAST.CDS.2786 and unknown gene

15. Serine acetyltransferase (EC 2.3.1.30)
   Acetyl-CoA + L-serine → O-Acetyl-L-serine + CoA  (cytosol)
   Genes: ERR1022460.contigs.RAST.CDS.2761 or ERR1022460.contigs.RAST.CDS.1495

16. L-Serine Ammonia-Lyase Ec:4.3.1.17
   L-serine → Ammonium + Pyruvate  (cytosol)
   Genes: ERR1022460.contigs.RAST.CDS.4565 and ERR1022460.contigs.RAST.CDS.4565